N-acetylmuramate degradation in Massilia forsythiae

Class: Amino-sugar metabolism. Proteins placed by automatic annotation (unreviewed entries).

Member: N-acetylmuramic acid 6-phosphate etherase (EC 4.2.1.126). Genes: murQ (HH212_08575, A0A7Z2VV85)
  N-acetyl-D-muramate 6-phosphate + H2O = N-acetyl-D-glucosamine 6-phosphate + (R)-lactate [RHEA:26410]
